Organism: Ideonella dechloratans CCUG 30977, genome GCF_021049305.1 (Betaproteobacteria); 6 of 11 orthologous groups of one pathway present.

- ThiC, 4-amino-2-methyl-5-hydroxymethylpyrimidine (HMP) synthase ThiC (COG0422; EC 4.1.99.17): LRM40_RS01620 (WP_151125968.1, 626 aa)
- ThiD, Hydroxymethylpyrimidine/phosphomethylpyrimidine kinase (COG0351; EC 2.7.1.49;EC 2.7.4.7): LRM40_RS01600 (WP_310739995.1, 538 aa), LRM40_RS13830 (WP_151122066.1, 299 aa)
- ThiS, Sulfur carrier protein ThiS (COG2104): LRM40_RS01610 (WP_151126055.1, 71 aa)
- ThiE, Thiamine monophosphate synthase (COG0352; EC 2.5.1.3): LRM40_RS01600 (WP_310739995.1, 538 aa)
- ThiG, Thiazole synthase ThiGH, ThiG subunit (COG2022; EC 2.8.1.10): LRM40_RS01605 (WP_151126056.1, 268 aa)
- ThiL, Thiamine monophosphate kinase (COG0611; EC 2.7.4.16): LRM40_RS16355 (WP_211373029.1, 320 aa)
Not found in this genome: ThiI (COG0301), ThiH (COG1060), ThiM (COG2145), ThiN (COG1564), ThiR (COG1992)

Pathway or system: Thiamine biosynthesis.
